Pathway: Propanoate metabolism - Nannochloropsis gaditana
KEGG pathway ngd00640
Organism: Nannochloropsis gaditana (Eukaryotes > Protists > Stramenopiles > Eustigmatophytes)
Derived from the reference map by orthology, which does not show that the pathway is active here.
Class: Metabolism > Carbohydrate metabolism

Reactions:
- Propanoyl-CoA <=> Propenoyl-CoA. Propanoyl-CoA + Oxygen <=> Propenoyl-CoA + Hydrogen peroxide (R12356, EC 1.3.3.6). Catalysed by acyl-CoA oxidase: ACOX (NGA_0437020), ACOX (NGA_0437010).
- Propanoyl-CoA <=> Propionyladenylate. Propionyladenylate + CoA <=> AMP + Propanoyl-CoA (R00926, EC 6.2.1.1). Catalysed by acetyl-CoA synthetase: ACSS (NGA_0216600).
- Propionyladenylate <=> Propanoate. ATP + Propanoate <=> Diphosphate + Propionyladenylate (R01354, EC 6.2.1.1). Catalysed by acetyl-CoA synthetase: ACSS.
- Thiamin diphosphate + 2-Oxobutanoate => 2-(alpha-Hydroxypropyl)thiamine diphosphate. 2-Oxobutanoate + Thiamin diphosphate <=> 2-(alpha-Hydroxypropyl)thiamine diphosphate + CO2 (R10996, EC 1.2.4.4). Catalysed by 2-oxoisovalerate dehydrogenase E1 component subunit alpha: BKDA1 (NGA_0175702), BKDA1 (NGA_0175701).
- 2-(alpha-Hydroxypropyl)thiamine diphosphate + Enzyme N6-(lipoyl)lysine <=> Enzyme N6-(S-propyldihydrolipoyl)lysine + Thiamin diphosphate (R10997, EC 1.2.4.4). Catalysed by 2-oxoisovalerate dehydrogenase E1 component subunit alpha: BKDA1.
